Organism: Saccharomyces cerevisiae

Inferred computationally, by protein orthology, from the curated human pathway; names of forms and residue numbers follow that pathway's proteins.

Steps, following the curated links (steps without a link are placed after those that make their inputs):

Reaction 1: Extracellular folate import across the plasma membrane
Reaction: FOLA [extracellular region] + H+ [extracellular region] => H+ [cytosol] + FOLA [cytosol]
Enzyme or catalyst: SLC46A1 (YJL163C) [plasma membrane], folic acid:proton symporter activity
Where:
  FOLA = folate(2-)
References, PMID: 8662720, 17129779, 17962486
Followed by: step 2, step 3

Reaction 2: DHFR dimer reduces FOLA to DHF
Reaction: H+ + FOLA + NADPH => NADP+ + DHF
Compartment: cytosol
Enzyme or catalyst: DHFR dimer, folate reductase activity
Where:
  DHF = dihydrofolate(2-)
  DHFR dimer = complex of 2 DHFR2 (DFR1)
References, PMID: 2248959, 6323448
Followed by: step 4

Reaction 3: DHFR2 reduces FOLA to DHF
Reaction: H+ + FOLA + NADPH => NADP+ + DHF
Compartment: cytosol
Enzyme or catalyst: DHFR2 (DFR1), folate reductase activity
References, PMID: 6323448
Followed by: step 4

Reaction 4: DHF is reduced to tetrahydrofolate (THF)
Reaction: H+ + DHF + NADPH => THF + NADP+
Compartment: cytosol
Enzyme or catalyst: DHFR2 (DFR1), folate reductase activity
Where:
  THF = (6S)-5,6,7,8-tetrahydrofolate(2-)
References, PMID: 2248959, 6323448
Followed by: step 14, step 5

Reaction 5: FPGS-2 transforms THF to THFPG
Reaction: 5 ATP + 5 L-Glu + THF => THFPG + 5 Pi + 5 ADP
Compartment: cytosol
Enzyme or catalyst: FPGS-2 (MET7), tetrahydrofolylpolyglutamate synthase activity (EC 6.3.2.17)
Where:
  L-Glu = L-glutamate(1-)
  THFPG = tetrahydrofolyl-poly(glutamic acid) macromolecule
References, PMID: 1409616, 8662720
Followed by: step 6, step 9

Reaction 6: MTHFD1 dimer ligates HCOOH to THFPG to form 10-formyl-THFPG
Reaction: THFPG + ATP + HCOOH => 10-formyl-THFPG + Pi + ADP
Compartment: cytosol
Enzyme or catalyst: MTHFD1 dimer, formate-tetrahydrofolate ligase activity (EC 6.3.4.3)
Where:
  HCOOH = formate
  10-formyl-THFPG = 10-formyltetrahydrofolyl polyglutamate macromolecule
  MTHFD1 dimer = complex of 2 MTHFD1 (ADE3)
References, PMID: 3871768, 3053686
Followed by: step 7

Reaction 7: MTHFD1 dimer transforms 10-formyl-THFPG to 5,10-methenyl-THFPG
Reaction: 10-formyl-THFPG => 5,10-methenyl-THFPG + H2O
Compartment: cytosol
Enzyme or catalyst: MTHFD1 dimer, methenyltetrahydrofolate cyclohydrolase activity (EC 3.5.4.9)
Where:
  5,10-methenyl-THFPG = 5,10-methenyltetrahydrofolate polyglutamate macromolecule
References, PMID: 3871768, 3053686
Followed by: step 8

Reaction 8: MTHFD1 dimer dehydrogenates 5,10-methenyl-THFPG to 5,10-methylene-THFPG
Reaction: H+ + NADPH + 5,10-methenyl-THFPG => 5,10-methylene-THFPG + NADP+
Compartment: cytosol
Enzyme or catalyst: MTHFD1 dimer, methylenetetrahydrofolate dehydrogenase (NADP+) activity (EC 1.5.1.5)
Where:
  5,10-methylene-THFPG = 5,10-methylenetetrahydrofolate polyglutamate macromolecule
References, PMID: 3871768, 3053686
Followed by: step 12

Reaction 9: SHMT1 tetramer transfers hydroxymethyl group to THFPG to form 5,10-methylene-THFPG
Reaction: THFPG + Ser => 5,10-methylene-THFPG + L-glycine
Compartment: cytosol
Enzyme or catalyst: SHMT1 tetramer, aldehyde-lyase activity (active unit: Homologues of PXLP-SHMT1) (EC 4.1.2)
Where:
  Ser = L-serine zwitterion
  L-glycine = glycine zwitterion
  SHMT1 tetramer = complex of 4 Homologues of PXLP-SHMT1
  Homologues of PXLP-SHMT1 = any of SHM2(2-483) {N6-pyridoxal phosphate-L-lysine at 257}, SHM1 {N6-pyridoxal phosphate-L-lysine at 257}
References, PMID: 9753690
Followed by: step 12

Reaction 10: 5,10-methyleneTHF polyglutamate + NADP+ <=> 5,10-methenylTHF polyglutamate + NADPH + H+
Reaction: 5,10-methylene-THFPG + NADP+ => H+ + NADPH + 5,10-methenyl-THFPG
Compartment: cytosol
Enzyme or catalyst: MTHFD1 dimer, methylenetetrahydrofolate dehydrogenase (NADP+) activity (EC 1.5.1.5)
References, PMID: 3871768, 3053686
Followed by: step 11

Reaction 11: 5,10-methenylTHF polyglutamate + H2O <=> 10-formylTHF polyglutamate
Reaction: 5,10-methenyl-THFPG + H2O => 10-formyl-THFPG
Compartment: cytosol
Enzyme or catalyst: MTHFD1 dimer, methenyltetrahydrofolate cyclohydrolase activity (EC 3.5.4.9)
References, PMID: 3871768, 3053686

Reaction 12: MTHFR dimer reduces 5,10-methylene-THFPG to 5-methyl-THFPG
Reaction: H+ + 5,10-methylene-THFPG + NADPH => 5-methyl-THFPG + NADP+
Compartment: cytosol
Enzyme or catalyst: MTHFR dimer, methylenetetrahydrofolate reductase [NAD(P)H] activity (EC 1.5.1.20)
Where:
  5-methyl-THFPG = 5-methyltetrahydrofolyl polyglutamate macromolecule
  MTHFR dimer = complex of 2 MTHFR (MET13)
References, PMID: 7726158

Reaction 13: 5,10-methyleneTHF polyglutamate + glycine <=> tetrahydrofolate polyglutamate (THF polyglutamate) + serine
Reaction: 5,10-methylene-THFPG + L-glycine => THFPG + Ser
Compartment: cytosol
Enzyme or catalyst: SHMT1 tetramer, aldehyde-lyase activity (active unit: Homologues of PXLP-SHMT1) (EC 4.1.2)
References, PMID: 9753690

Reaction 14: SLC25A32 transports THF from cytosol to mitochondrial matrix
Reaction: THF [cytosol] => THF [mitochondrial matrix]
Enzyme or catalyst: FLX1 [mitochondrial inner membrane], folic acid transmembrane transporter activity
References, PMID: 8662720, 10978331
Followed by: step 15

Reaction 15: Mitochondrial FPGS-1 transforms THF to THFPG
Reaction: 6 ATP + 6 Glu + THF => 6 ADP + THFPG + 6 Pi
Compartment: mitochondrial matrix
Enzyme or catalyst: FPGS-1 (MET7), tetrahydrofolylpolyglutamate synthase activity (EC 6.3.2.17)
Where:
  Glu = L-glutamate(1-)
References, PMID: 1409616, 8662720

Reaction 16: Cytosolic folate export across the plasma membrane
Reaction: H+ [cytosol] + FOLA [cytosol] => FOLA [extracellular region] + H+ [extracellular region]
Enzyme or catalyst: SLC46A1 (YJL163C) [plasma membrane], folic acid:proton symporter activity
References, PMID: 8662720, 17129779, 17962486

Reaction 17: PXLP-K280-SHMT2 tetramer transfers CH2OH group to Gly to form L-Ser
Reaction: 5,10-methylene-THF + H2O + Gly => L-Ser + THF
Compartment: mitochondrial matrix
Enzyme or catalyst: PXLP-K280-SHMT2 tetramer [mitochondrial inner membrane], glycine hydroxymethyltransferase activity (EC 2.1.2.1)
Where:
  5,10-methylene-THF = (6R)-5,10-methylenetetrahydrofolate(2-)
  Gly = glycine zwitterion
  L-Ser = L-serine zwitterion
  PXLP-K280-SHMT2 tetramer = complex of 4 SHM2(30-504) {N6-pyridoxal phosphate-L-lysine at 280}
References, PMID: 21876188

Reaction 18: SLC25A32 transports THF from mitochondrial matrix to cytosol
Reaction: THF [mitochondrial matrix] => THF [cytosol]
Enzyme or catalyst: FLX1 [mitochondrial inner membrane], folic acid transmembrane transporter activity
References, PMID: 8662720, 10978331

Reaction 19: MTHFD1L dimer ligates HCOOH to THF to form 10-formyl-THF
Reaction: ATP + THF + HCOOH => 10-formyl-THF + ADP + Pi
Compartment: mitochondrial matrix
Enzyme or catalyst: MTHFD1L dimer, formate-tetrahydrofolate ligase activity (EC 6.3.4.3)
Where:
  10-formyl-THF = (6R)-10-formyltetrahydrofolate(2-)
  MTHFD1L dimer = complex of 2 Homologues of MTHFD1L
  Homologues of MTHFD1L = any of MTHFD1L (ADE3), MTHFD1L (MIS1)
References, PMID: 16171773, 12937168, 19948730
Followed by: step 20

Reaction 20: MTHFD2, D2L oxidise 5,10-methylene-THF to 5,10-methenyl-THF
Reaction: NAD + 5,10-methylene-THF => 5,10-methenyl-THF + NADH
Compartment: mitochondrial matrix
Enzyme or catalyst: MTHFD2, D2L, methenyltetrahydrofolate cyclohydrolase activity (EC 3.5.4.9)
Where:
  5,10-methenyl-THF = (6R)-5,10-methenyltetrahydrofolate
  MTHFD2, D2L = any of Homologues of MTHFD2, Homologues of MTHFD2L
  Homologues of MTHFD2 = any of MTHFD2 (ADE3), MTHFD2 (MIS1)
  Homologues of MTHFD2L = any of MTHFD2L (ADE3), MTHFD2L (MIS1)
References, PMID: 21163947, 8218174, 24733394
Followed by: step 21

Reaction 21: MTHFD2, D2L oxidise 5,10-methenyl-THF to 10-formyl-THF
Reaction: H2O + 5,10-methenyl-THF => 10-formyl-THF
Compartment: mitochondrial matrix
Enzyme or catalyst: MTHFD2, D2L, methylenetetrahydrofolate dehydrogenase (NAD+) activity (EC 1.5.1.15)
References, PMID: 21163947, 8218174, 24733394
Followed by: step 22

Reaction 22: MTHFD1L transforms 10-formyl-THF to HCOOH and THF
Reaction: 10-formyl-THF + ADP + Pi => ATP + THF + HCOOH
Compartment: mitochondrial matrix
Enzyme or catalyst: MTHFD1L dimer, formate-tetrahydrofolate ligase activity (EC 6.3.4.3)
References, PMID: 16171773, 12937168, 19948730

Reaction 23: DHFR dimer binds DHFR inhibitors
Reaction: DHFR inhibitors + DHFR dimer => DHFR dimer:DHFR inhibitors
Compartment: cytosol
Where:
  DHFR inhibitors = any of methotrexate, pemetrexed, trimetrexate, pralatrexate, diflunisal
  methotrexate = methotrexate [Guide to Pharmacology:4815]
  pemetrexed = pemetrexed [Guide to Pharmacology:6837]
  trimetrexate = trimetrexate [Guide to Pharmacology:7613]
  pralatrexate = pralatrexate [Guide to Pharmacology:6840]
  diflunisal = diflunisal [Guide to Pharmacology:7162]
  DHFR dimer:DHFR inhibitors = complex of DHFR inhibitors, DHFR dimer
References, PMID: 17308042, 23409799, 32658475, 10091649, 19424049, 33053560, 33163492, 32423175

Reaction 24: FPGS-2 transforms 5-methyl-THF to 5-methyl-THFPG
Reaction: 5 ATP + 5 L-Glu + 5-methyl-THF => 5-methyl-THFPG + 5 Pi + 5 ADP
Compartment: cytosol
Enzyme or catalyst: FPGS-2 (MET7), tetrahydrofolylpolyglutamate synthase activity (EC 6.3.2.17)
Where:
  5-methyl-THF = (6S)-5-methyltetrahydrofolate(2-)
References, PMID: 1409616, 8662720

Reaction 25: MTHFS transforms 5-formyl-THFPG to 5,10-methenyl-THFPG
Reaction: ATP + 5-formyl-THFPG => Pi + H+ + ADP + 5,10-methenyl-THFPG
Compartment: cytosol
Enzyme or catalyst: MTHFS (FAU1), 5-formyltetrahydrofolate cyclo-ligase activity (EC 6.3.3.2)
Where:
  5-formyl-THFPG = 5-methyltetrahydrofolyl polyglutamate macromolecule
References, PMID: 3801490, 8522195

Members (10): ADE3, DFR1, FAU1, FLX1, MET13, MET7, MIS1, SHM1, SHM2, YJL163C

Pathway: Metabolism of folate and pterines
Reactome R-SCE-196757; GO: folic acid metabolic process (GO:0046655)

Parent pathway: Metabolism of water-soluble vitamins and cofactors

References, PMID: 10466189, 11001804